Aminoacyl-tRNA biosynthesis - Thauera chlorobenzoica
KEGG pathway tcl00970
Organism: Thauera chlorobenzoica (Prokaryotes > Bacteria > Betaproteobacteria > Thauera)
Genes are placed on KEGG's reference pathway by orthology. The organism may not use every step.
Class: Genetic Information Processing > Translation

Reactions:
* L-Tyrosine => L-Tyrosyl-tRNA(Tyr). ATP + L-Tyrosine + tRNA(Tyr) <=> AMP + Diphosphate + L-Tyrosyl-tRNA(Tyr) (R02918, EC 6.1.1.1). Catalysed by tyrosyl-tRNA synthetase: Tchl_3258.
* L-Alanine => L-Alanyl-tRNA. ATP + L-Alanine + tRNA(Ala) <=> AMP + Diphosphate + L-Alanyl-tRNA (R03038, EC 6.1.1.7). Catalysed by alanyl-tRNA synthetase: Tchl_3292.
* L-Arginine => L-Arginyl-tRNA(Arg). ATP + L-Arginine + tRNA(Arg) <=> AMP + Diphosphate + L-Arginyl-tRNA(Arg) (R03646, EC 6.1.1.19). Catalysed by arginyl-tRNA synthetase: Tchl_1544.
* L-Asparaginyl-tRNA(Asn) => L-Aspartyl-tRNA(Asn). L-Asparaginyl-tRNA(Asn) + L-Glutamate + Orthophosphate + ADP <=> L-Aspartyl-tRNA(Asn) + L-Glutamine + ATP + H2O (R04212, EC 6.3.5.6). Catalysed by aspartyl-tRNA(Asn)/glutamyl-tRNA(Gln) amidotransferase subunit A: Tchl_0142; aspartyl-tRNA(Asn)/glutamyl-tRNA(Gln) amidotransferase subunit B: Tchl_0141; aspartyl-tRNA(Asn)/glutamyl-tRNA(Gln) amidotransferase subunit C: Tchl_0143.
* L-Cysteine => L-Cysteinyl-tRNA(Cys). ATP + L-Cysteine + tRNA(Cys) <=> AMP + Diphosphate + L-Cysteinyl-tRNA(Cys) (R03650, EC 6.1.1.16). Catalysed by cysteinyl-tRNA synthetase: Tchl_2042.
* L-Glutamine => Glutaminyl-tRNA. ATP + L-Glutamine + tRNA(Gln) <=> AMP + Diphosphate + Glutaminyl-tRNA (R03652, EC 6.1.1.18). Catalysed by glutaminyl-tRNA synthetase: Tchl_0829.
* Glutaminyl-tRNA => L-Glutamyl-tRNA(Gln). Glutaminyl-tRNA + L-Glutamate + Orthophosphate + ADP <=> L-Glutamyl-tRNA(Gln) + L-Glutamine + ATP + H2O (R03905, EC 6.3.5.7). Catalysed by aspartyl-tRNA(Asn)/glutamyl-tRNA(Gln) amidotransferase subunit A: Tchl_0142; aspartyl-tRNA(Asn)/glutamyl-tRNA(Gln) amidotransferase subunit B: Tchl_0141; aspartyl-tRNA(Asn)/glutamyl-tRNA(Gln) amidotransferase subunit C: Tchl_0143.
* Glycine => Glycyl-tRNA(Gly). ATP + Glycine + tRNA(Gly) <=> AMP + Diphosphate + Glycyl-tRNA(Gly) (R03654, EC 6.1.1.14). Catalysed by glycyl-tRNA synthetase alpha chain: Tchl_0604; glycyl-tRNA synthetase beta chain: Tchl_0605.
* L-Histidine => L-Histidyl-tRNA(His). ATP + L-Histidine + tRNA(His) <=> AMP + Diphosphate + L-Histidyl-tRNA(His) (R03655, EC 6.1.1.21). Catalysed by histidyl-tRNA synthetase: Tchl_0954.
* L-Isoleucine => L-Isoleucyl-tRNA(Ile). ATP + L-Isoleucine + tRNA(Ile) <=> AMP + Diphosphate + L-Isoleucyl-tRNA(Ile) (R03656, EC 6.1.1.5). Catalysed by isoleucyl-tRNA synthetase: Tchl_2487.
* L-Leucine => L-Leucyl-tRNA. ATP + L-Leucine + tRNA(Leu) <=> AMP + Diphosphate + L-Leucyl-tRNA (R03657, EC 6.1.1.4). Catalysed by leucyl-tRNA synthetase: Tchl_2014.
* L-Lysine => L-Lysyl-tRNA. ATP + L-Lysine + tRNA(Lys) <=> AMP + Diphosphate + L-Lysyl-tRNA (R03658, EC 6.1.1.6). Catalysed by lysyl-tRNA synthetase, class II: Tchl_2232.
* L-Methionine => L-Methionyl-tRNA. ATP + L-Methionine + tRNA(Met) <=> AMP + Diphosphate + L-Methionyl-tRNA (R03659, EC 6.1.1.10). Catalysed by methionyl-tRNA synthetase: Tchl_1840.
* L-Methionyl-tRNA + 10-Formyltetrahydrofolate <=> Tetrahydrofolate + N-Formylmethionyl-tRNA (R03940, EC 2.1.2.9). Catalysed by methionyl-tRNA formyltransferase: Tchl_0080.
* L-Phenylalanine => L-Phenylalanyl-tRNA(Phe). ATP + L-Phenylalanine + tRNA(Phe) <=> AMP + Diphosphate + L-Phenylalanyl-tRNA(Phe) (R03660, EC 6.1.1.20). Catalysed by phenylalanyl-tRNA synthetase alpha chain: Tchl_2068; phenylalanyl-tRNA synthetase beta chain: Tchl_2069.
* L-Proline => L-Prolyl-tRNA(Pro). ATP + L-Proline + tRNA(Pro) <=> AMP + Diphosphate + L-Prolyl-tRNA(Pro) (R03661, EC 6.1.1.15). Catalysed by prolyl-tRNA synthetase: Tchl_3271.
* L-Serine => L-Seryl-tRNA(Ser). ATP + L-Serine + tRNA(Ser) <=> AMP + Diphosphate + L-Seryl-tRNA(Ser) (R03662, EC 6.1.1.11). Catalysed by seryl-tRNA synthetase: Tchl_2907.
* L-Threonine => L-Threonyl-tRNA(Thr). ATP + L-Threonine + tRNA(Thr) <=> AMP + Diphosphate + L-Threonyl-tRNA(Thr) (R03663, EC 6.1.1.3). Catalysed by threonyl-tRNA synthetase: Tchl_2064.
* L-Tryptophan => L-Tryptophanyl-tRNA(Trp). ATP + L-Tryptophan + tRNA(Trp) <=> AMP + Diphosphate + L-Tryptophanyl-tRNA(Trp) (R03664, EC 6.1.1.2). Catalysed by tryptophanyl-tRNA synthetase: Tchl_2187, Tchl_1434.
* L-Valine => L-Valyl-tRNA(Val). ATP + L-Valine + tRNA(Val) <=> AMP + Diphosphate + L-Valyl-tRNA(Val) (R03665, EC 6.1.1.9). Catalysed by valyl-tRNA synthetase: Tchl_1943.
* L-Aspartate => L-Aspartyl-tRNA(Asp). tRNA(Asp) + L-Aspartate + ATP <=> L-Aspartyl-tRNA(Asp) + Diphosphate + AMP (R05577, EC 6.1.1.12). Catalysed by aspartyl-tRNA synthetase: Tchl_1024.
* L-Glutamate => L-Glutamyl-tRNA(Glu). tRNA(Glu) + L-Glutamate + ATP <=> L-Glutamyl-tRNA(Glu) + Diphosphate + AMP (R05578, EC 6.1.1.17). Catalysed by glutamyl-tRNA synthetase: Tchl_2229.
* L-Serine => L-Seryl-tRNA(Sec). ATP + L-Serine + tRNA(Sec) <=> AMP + Diphosphate + L-Seryl-tRNA(Sec) (R08218, EC 6.1.1.11). Catalysed by seryl-tRNA synthetase: Tchl_2907.

Other genes on the map:
* Tchl_3140: tRNA-Ala [K14218]
* Tchl_3380: tRNA-Ala [K14218]
* Tchl_1849: tRNA-Ala [K14218]
* Tchl_3119: tRNA-Ala [K14218]
* Tchl_3383: tRNA-Ala [K14218]
* Tchl_2892: tRNA-Ala [K14218]
* Tchl_0528: tRNA-Ala [K14218]
* Tchl_0159: tRNA-Arg [K14219]
* Tchl_2202: tRNA-Arg [K14219]
* Tchl_2474: tRNA-Arg [K14219]
* Tchl_1856: tRNA-Arg [K14219]
* Tchl_2475: tRNA-Arg [K14219]
* Tchl_2375: tRNA-Asn [K14220]
* Tchl_2376: tRNA-Asn [K14220]
* Tchl_3378: tRNA-Asp [K14221]
* Tchl_3381: tRNA-Asp [K14221]
* Tchl_2422: tRNA-Cys [K14222]
* Tchl_0573: tRNA-Gln [K14223]
* Tchl_3379: tRNA-Glu [K14224]
* Tchl_3382: tRNA-Glu [K14224]
* Tchl_2421: tRNA-Gly [K14225]
* Tchl_2423: tRNA-Gly [K14225]
* Tchl_0347: tRNA-Gly [K14225]
* Tchl_1734: tRNA-Gly [K14225]
* Tchl_2201: tRNA-His [K14226]
* Tchl_2893: tRNA-Ile [K14227]
* Tchl_1848: tRNA-Ile [K14227]
* Tchl_0527: tRNA-Ile [K14227]
* Tchl_3141: tRNA-Ile [K14227]
* Tchl_0965: tRNA-Leu [K14228]
* Tchl_2736: tRNA-Leu [K14228]
* Tchl_2905: tRNA-Leu [K14228]
* Tchl_0929: tRNA-Leu [K14228]
* Tchl_0966: tRNA-Leu [K14228]
* Tchl_2445: tRNA-Leu [K14228]
* Tchl_2932: tRNA-Leu [K14228]
* Tchl_0449: tRNA-Lys [K14229]
* Tchl_1607: tRNA-Lys [K14229]
* Tchl_3031: tRNA-Met [K14230]
* Tchl_2000: tRNA-Met [K14230]
* Tchl_0597: tRNA-Met [K14230]
* Tchl_1019: tRNA-Phe [K14231]
* Tchl_2072: tRNA-Pro [K14232]
* Tchl_1879: tRNA-Pro [K14232]
* Tchl_2203: tRNA-Pro [K14232]
* Tchl_1053: tRNA-Ser [K14233]
* Tchl_2508: tRNA-Ser [K14233]
* Tchl_2085: tRNA-Ser [K14233]
* Tchl_2476: tRNA-Ser [K14233]
* Tchl_1735: tRNA-Thr [K14234]
* Tchl_3032: tRNA-Thr [K14234]
* Tchl_3227: tRNA-Thr [K14234]
* Tchl_1737: tRNA-Trp [K14235]
* Tchl_1733: tRNA-Tyr [K14236]
* Tchl_2895: tRNA-Val [K14237]
* Tchl_2710: tRNA-Val [K14237]
* Tchl_2711: tRNA-Val [K14237]
* Tchl_2063: tRNA-Val [K14237]
